2-deoxy-D-ribose 1-phosphate degradation in Bowdeniella nasicola

Class: Carbohydrate degradation. Proteins placed by automatic annotation (unreviewed entries).

Sub-pathway: D-glyceraldehyde 3-phosphate and acetaldehyde from 2-deoxy-alpha-D-ribose 1-phosphate
Step 2 of 2: deoxyribose-phosphate aldolase (EC 4.1.2.4). Genes: deoC (SAMN02910418_01052, A0A1H3Z142), deoC (BSZ39_11015, A0A1Q5Q093), deoC (BSZ39_07670, A0A1Q5Q1W1)
  2-deoxy-D-ribose 5-phosphate = D-glyceraldehyde 3-phosphate + acetaldehyde [RHEA:12821]
